Multi-process regulation > TOR (Target Of Rapamycin) signalling > TORC complex > regulatory component RAPTOR
Physcomitrium patens, MapMan bin assignment (MapMan store resource 542)

Identifier: 27.10.1.2
Parent bin: Multi-process regulation > TOR (Target Of Rapamycin) signalling > TORC complex

Genes assigned to this bin (4):
- pp3c17_3950v3.1
- pp3c15_3360v3.1
- pp3c25_7220v3.1
- pp3c9_4770v3.1
